Organism: Mycobacterium parmense. Proteins placed by automatic annotation (unreviewed entries).

Sub-pathway: pyridoxine 5'-phosphate from D-erythrose 4-phosphate
Step 3 of 5: phosphoserine transaminase (EC 2.6.1.52). Genes: serC (MPRM_51340, A0A7I7Z3Y5)
  O-phospho-L-serine + 2-oxoglutarate = 3-phosphooxypyruvate + L-glutamate [RHEA:14329]
  4-(phosphooxy)-L-threonine + 2-oxoglutarate = (R)-3-hydroxy-2-oxo-4-phosphooxybutanoate + L-glutamate [RHEA:16573]

Pathway: pyridoxine 5'-phosphate biosynthesis (cofactor biosynthesis) in Mycobacterium parmense.
